Organism: Zea mays CML322
Source: MaizeGDB_E2P2_CML322 E2P2 pathway table (computationally predicted pathway/genome database)

Steps:
1. a 1,2-diacyl-sn-glycerol 3-diphosphate + H2O => a phosphatidate + phosphate + H+ (EC 3.6.1.75)
   no enzyme is linked to this step in the database
   follows step 5
2. a 1-phosphatidyl-1D-myo-inositol 4,5-bisphosphate + H2O => a 1,2-diacyl-sn-glycerol + D-myo-inositol (1,4,5)-trisphosphate + H+ (EC 3.1.4.11)
   enzyme: phosphoinositide phospholipase C, encoded by Zm00025ab014290, Zm00025ab115470, Zm00025ab237900, Zm00025ab237950, Zm00025ab409480
3. ATP + a 1,2-diacyl-sn-glycerol => H+ + a phosphatidate + ADP (EC 2.7.1.107)
   enzyme: diacylglycerol kinase (ATP), encoded by Zm00025ab002260, Zm00025ab021240, Zm00025ab030900, Zm00025ab070950, Zm00025ab105360, Zm00025ab156860, Zm00025ab207160, Zm00025ab267980, Zm00025ab329130, Zm00025ab427240, Zm00025ab429040, Zm00025ab429220, Zm00025ab443080
4. a phosphatidylcholine + H2O => a phosphatidate + choline + H+ (EC 3.1.4.4)
   enzyme: phospholipase D, encoded by Zm00025ab001740, Zm00025ab019980, Zm00025ab022390, Zm00025ab049440, Zm00025ab100320, Zm00025ab102850, Zm00025ab107490, Zm00025ab107520, Zm00025ab126210, Zm00025ab186670, Zm00025ab186680, Zm00025ab192130, Zm00025ab239170, Zm00025ab240870, Zm00025ab245310, Zm00025ab286460, Zm00025ab294150, Zm00025ab296780, Zm00025ab315500, Zm00025ab326780, Zm00025ab343990, Zm00025ab349500, Zm00025ab351920, Zm00025ab352500, Zm00025ab401060, Zm00025ab407560
5. a phosphatidate + ATP <=> a 1,2-diacyl-sn-glycerol 3-diphosphate + ADP (EC 2.7.4)
   no enzyme is linked to this step in the database
   follows step 1, 3

Genes (44): Zm00025ab014290, Zm00025ab115470, Zm00025ab237900, Zm00025ab237950, Zm00025ab409480, Zm00025ab002260, Zm00025ab021240, Zm00025ab030900, Zm00025ab070950, Zm00025ab105360, Zm00025ab156860, Zm00025ab207160, Zm00025ab267980, Zm00025ab329130, Zm00025ab427240, Zm00025ab429040, Zm00025ab429220, Zm00025ab443080, Zm00025ab001740, Zm00025ab019980, Zm00025ab022390, Zm00025ab049440, Zm00025ab100320, Zm00025ab102850, Zm00025ab107490, Zm00025ab107520, Zm00025ab126210, Zm00025ab186670, Zm00025ab186680, Zm00025ab192130, Zm00025ab239170, Zm00025ab240870, Zm00025ab245310, Zm00025ab286460, Zm00025ab294150, Zm00025ab296780, Zm00025ab315500, Zm00025ab326780, Zm00025ab343990, Zm00025ab349500, Zm00025ab351920, Zm00025ab352500, Zm00025ab401060, Zm00025ab407560

The pathway described above is: phosphatidate metabolism, as a signaling molecule

Identifier: PWY-7039
Synonyms: PA metabolism
Pathway class: Phospholipid Biosynthesis
Evidence in the reference record: computational

Summary (from the reference record of this pathway):
Phosphatidate (PA) is an intermediate in structural lipid biosynthesis (see phospholipid biosynthesis II and triacylglycerol biosynthesis). PA has also emerged as an important second messenger in plants as it was known for animals. In plants, PA is rapidly and transiently generated in response to a number of biotic (pathogens) and abiotic (such as cold and salt stress) stimulates (reviewed in [PMID 16023886]). Using a so-called differential labeling method, it was shown that there are two pathways, the phospholipase C and diacylglycerol kinase pathway (PLC pathway), and the phospholipase D pathway (PLD pathway), that generate PA as a signaling molecule in response to environmental signals (reviewed in [PMID 19394438]). In the PLC pathway, phosphatidylinositol-4,5-bisphosphate, derived from phosphatidylinositol, is converted to diacylglycerol which is rapidly phosphorylated to PA. In the PLD pathway, PA is directly formed from structural lipid phosphatidylcholine. The two pathways are differentially activated in response to different stimulates [PMID 16023886]. Once formed, PA can be further converted to diacylglycerol pyrophosphate (DGPP) by PA kinase (reviewed in [PMID 16469533]). This is a possible mechanism in PA attenuation. Interestingly, mammals do not seem to have PA kinase activity.
